A KEGG organism pathway
Organism: Lysinibacillus louembei (Prokaryotes > Bacteria > Bacilli > Lysinibacillus)
Derived from the reference map by orthology, which does not show that the pathway is active here.

Reactions
4-Methylcatechol => 2-Hydroxy-5-methyl-cis,cis-muconic semialdehyde. 4-Methylcatechol + Oxygen <=> 2-Hydroxy-5-methyl-cis,cis-muconic semialdehyde (R05295, EC 1.13.11.2). Catalysed by catechol 2,3-dioxygenase: R6U77_09385.
2-Hydroxy-5-methyl-cis,cis-muconate <=> 2-Oxo-5-methyl-cis-muconate (R05389, EC 5.3.2.6). Catalysed by 4-oxalocrotonate tautomerase: R6U77_02400.
2-Oxo-5-methyl-cis-muconate => 2-Hydroxy-cis-hex-2,4-dienoate. 2-Oxo-5-methyl-cis-muconate <=> 2-Hydroxy-cis-hex-2,4-dienoate + CO2 (R05374, EC 4.1.1.77). Catalysed by 2-oxo-3-hexenedioate decarboxylase: R6U77_10600.
2,3-Dihydroxytoluene => 2-Hydroxy-6-keto-2,4-heptadienoate. 2,3-Dihydroxytoluene + Oxygen <=> 2-Hydroxy-6-keto-2,4-heptadienoate (R04089, EC 1.13.11.2). Catalysed by catechol 2,3-dioxygenase: R6U77_09385.

The pathway described above: Xylene degradation - Lysinibacillus louembei
KEGG pathway llb00622
Class: Metabolism > Xenobiotics biodegradation and metabolism
